Organism: Salipiger bermudensis HTCC2601. Proteins placed by automatic annotation (unreviewed entries).

Sub-pathway: malonyl-CoA from acetyl-CoA
Step 1 of 1: biotin carboxylase (EC 6.3.4.14). Genes: R2601_18448 (Q0FI32)
  N(6)-biotinyl-L-lysyl-[protein] + hydrogencarbonate + ATP = N(6)-carboxybiotinyl-L-lysyl-[protein] + ADP + phosphate + H(+) [RHEA:13501]
Step 1 of 1: acetyl-CoA carboxytransferase (EC 2.1.3.15). Genes: accA (R2601_12580, Q0FK14), accD (R2601_13244, Q0FRR5)
  N(6)-carboxybiotinyl-L-lysyl-[protein] + acetyl-CoA = N(6)-biotinyl-L-lysyl-[protein] + malonyl-CoA [RHEA:54728]

Pathway: malonyl-CoA biosynthesis (lipid metabolism) in Salipiger bermudensis HTCC2601.
